Citric Acid Cycle in Halolactibacillus alkaliphilus CGMCC 1 6843
Subsystem of EMBL GEMs Halolactibacillus alkaliphilus CGMCC 1 6843, a genome-scale metabolic model of Halolactibacillus alkaliphilus CGMCC 1 6843. It holds 6 reactions and 4 genes.
The model file names no subsystems; reactions are grouped by the subsystem or pathway that their identifiers have in BiGG, VMH, KEGG or MetaCyc, so a group may be only a fragment of its pathway.

1. Oxoglutarate dehydrogenase (dihydrolipoamide S-succinyltransferase) (AKGDb), EC 2.3.1.61
   CoA + S Succinyldihydrolipoamide => Succinyl-CoA + Dihydrolipoamide  (cytosol)

2. Citrate synthase (CS), EC 2.3.3.3
   Acetyl-CoA + H2O + Oxaloacetate => Citrate + CoA + H+  (cytosol)
   Genes: WP_089802625.1

3. Aconitase (ACONT), EC 4.2.1.3
   Citrate <=> Isocitrate  (cytosol)
   Genes: WP_089800018.1

4. Isocitrate dehydrogenase (NADP) (ICDHyr), EC 1.1.1.42
   Isocitrate + NADP+ <=> 2-Oxoglutarate + CO2 + NADPH  (cytosol)
   Genes: WP_089802623.1

5. FRD, EC 1.3.5.1
   FADH2 + Fumarate => FAD + Succinate  (cytosol)

6. Fumarase (FUM), EC 4.2.1.2
   Fumarate + H2O <=> L-Malate  (cytosol)
   Genes: WP_089801761.1